A KEGG organism pathway
Organism: Acinetobacter bouvetii (Prokaryotes > Bacteria > other Gammaproteobacteria > Acinetobacter)
Projected from a reference pathway through KEGG orthologs, so not all of it need apply to this organism.

Reaction sequence 1:
1. L-Serine <=> O-Acetyl-L-serine. L-Serine + Acetyl-CoA <=> O-Acetyl-L-serine + CoA (R00586, EC 2.3.1.30). Catalysed by serine O-acetyltransferase: ACBO_00750, cysE (ACBO_13470).
2. O-Acetyl-L-serine + Hydrogen sulfide => L-Cysteine. O-Acetyl-L-serine + Hydrogen sulfide <=> L-Cysteine + Acetate (R00897, EC 2.5.1.47). Catalysed by cysteine synthase: cysK (ACBO_16450).

Reaction sequence 2 (genes listed for only part of it):
1. L-Aspartate => 4-Phospho-L-aspartate. ATP + L-Aspartate <=> ADP + 4-Phospho-L-aspartate (R00480, EC 2.7.2.4). Catalysed by aspartate kinase: lysC (ACBO_10990).
2. 4-Phospho-L-aspartate => L-Aspartate 4-semialdehyde. L-Aspartate 4-semialdehyde + Orthophosphate + NADP+ <=> 4-Phospho-L-aspartate + NADPH + H+ (R02291, EC 1.2.1.11). Catalysed by aspartate-semialdehyde dehydrogenase: asd (ACBO_27280).
3. L-Aspartate 4-semialdehyde <=> L-Homoserine. L-Homoserine + NAD+ <=> L-Aspartate 4-semialdehyde + NADH + H+ (R01773, EC 1.1.1.3). Catalysed by homoserine dehydrogenase: hom (ACBO_02170). Alternatively: L-Homoserine + NADP+ <=> L-Aspartate 4-semialdehyde + NADPH + H+ (R01775, EC 1.1.1.3). Catalysed by homoserine dehydrogenase: hom.
4. L-Homoserine <=> O-Succinyl-L-homoserine. Succinyl-CoA + L-Homoserine <=> CoA + O-Succinyl-L-homoserine (R01777, EC 2.3.1.46). Catalysed by homoserine O-acetyltransferase/O-succinyltransferase: metX (ACBO_26760).
5. O-Succinyl-L-homoserine => L-Cystathionine. Reaction R03260. No gene is listed for this step.
6. From the product of step 3: L-Homoserine => O-Phospho-L-homoserine. Reaction R01771. No gene is listed for this step.
7. O-Phospho-L-homoserine => L-Cystathionine. Reaction R13363. No gene is listed for this step.
8. L-Cystathionine => L-Homocysteine. L-Cystathionine + H2O <=> L-Homocysteine + Ammonia + Pyruvate (R01286, EC 4.4.1.13). Catalysed by cysteine-S-conjugate beta-lyase: metC (ACBO_03890).
9. L-Homocysteine => L-Methionine. 5-Methyltetrahydrofolate + L-Homocysteine <=> Tetrahydrofolate + L-Methionine (R00946, EC 2.1.1.13). Catalysed by 5-methyltetrahydrofolate--homocysteine methyltransferase: metH (ACBO_23510). Alternatively: 5-Methyltetrahydropteroyltri-L-glutamate + L-Homocysteine <=> Tetrahydropteroyltri-L-glutamate + L-Methionine (R04405, EC 2.1.1.14). Catalysed by 5-methyltetrahydropteroyltriglutamate--homocysteine methyltransferase: metE (ACBO_19670).

Reaction sequence 3 (genes listed for only part of it):
1. L-Methionine => S-Adenosyl-L-methionine. Orthophosphate + Diphosphate + S-Adenosyl-L-methionine <=> ATP + L-Methionine + H2O (R00177, EC 2.5.1.6). Catalysed by S-adenosylmethionine synthetase: metK (ACBO_13150).
2. S-Adenosyl-L-methionine => S-Adenosyl-L-homocysteine. S-Adenosyl-L-methionine + DNA cytosine <=> S-Adenosyl-L-homocysteine + 5-Methylcytosine in DNA (R04858, EC 2.1.1.37). Catalysed by DNA (cytosine-5)-methyltransferase 1: ACBO_01120.
3. S-Adenosyl-L-homocysteine => L-Homocysteine. S-Adenosyl-L-homocysteine + H2O <=> Adenosine + L-Homocysteine (R00192, EC 3.13.2.1). Catalysed by adenosylhomocysteinase: sahH (ACBO_21650).
4. L-Serine + L-Homocysteine => L-Cystathionine. Reaction R01290. No gene is listed for this step.

Further reactions:
5'-Methylthioadenosine => 5-Methylthio-D-ribose. 5'-Methylthioadenosine + H2O <=> Adenine + 5-Methylthio-D-ribose (R01401, EC 3.2.2.9). Catalysed by adenosylhomocysteine nucleosidase: mtnN (ACBO_30640).
5'-Methylthioadenosine => S-Methyl-5-thio-D-ribose 1-phosphate. 5'-Methylthioadenosine + Orthophosphate <=> Adenine + S-Methyl-5-thio-D-ribose 1-phosphate (R01402, EC 2.4.2.28). Catalysed by purine-nucleoside/S-methyl-5'-thioadenosine phosphorylase / adenosine deaminase: ACBO_08830.
4-Methylthio-2-oxobutanoic acid => L-Methionine. 4-Methylthio-2-oxobutanoic acid + L-Glutamate <=> L-Methionine + 2-Oxoglutarate (R07396, EC 2.6.1.57). Catalysed by aromatic-amino-acid transaminase: tyrB (ACBO_07720).
S-Adenosyl-L-homocysteine => S-Ribosyl-L-homocysteine. S-Adenosyl-L-homocysteine + H2O <=> S-Ribosyl-L-homocysteine + Adenine (R00194, EC 3.2.2.9). Catalysed by adenosylhomocysteine nucleosidase: mtnN.
Methanethiol => L-Methionine. O-Acetyl-L-homoserine + Methanethiol <=> L-Methionine + Acetate (R00651, EC 2.5.1.49). Catalysed by O-acetylhomoserine (thiol)-lyase: metY (ACBO_02660).
L-Homoserine => O-Acetyl-L-homoserine. Acetyl-CoA + L-Homoserine <=> CoA + O-Acetyl-L-homoserine (R01776, EC 2.3.1.31). Catalysed by homoserine O-acetyltransferase/O-succinyltransferase: metX.
O-Acetyl-L-homoserine => L-Homocysteine. O-Acetyl-L-homoserine + Hydrogen sulfide <=> L-Homocysteine + Acetate (R01287, EC 2.5.1.49). Catalysed by O-acetylhomoserine (thiol)-lyase: metY.
O-Acetyl-L-homoserine => L-Homocysteine. O-Acetyl-L-homoserine + Thiosulfate + Thioredoxin + H+ <=> L-Homocysteine + Sulfite + Thioredoxin disulfide + Acetate (R02026). Catalysed by O-acetylhomoserine (thiol)-lyase: metY.
2-Oxobutanoate <=> (S)-2-Aminobutanoate. (S)-2-Aminobutanoate + 2-Oxoglutarate <=> 2-Oxobutanoate + L-Glutamate (R10991, EC 2.6.1.42). Catalysed by branched-chain amino acid aminotransferase: ilvE (ACBO_05620).
(S)-2-Aminobutanoate => gamma-L-Glutamyl-L-2-aminobutyrate. ATP + L-Glutamate + (S)-2-Aminobutanoate <=> ADP + Orthophosphate + gamma-L-Glutamyl-L-2-aminobutyrate (R10993, EC 6.3.2.2). Catalysed by glutamate---cysteine ligase: gshA (ACBO_30130).
gamma-L-Glutamyl-L-2-aminobutyrate => Ophthalmate. ATP + gamma-L-Glutamyl-L-2-aminobutyrate + Glycine <=> ADP + Orthophosphate + Ophthalmate (R10994, EC 6.3.2.3). Catalysed by glutathione synthase: gshB (ACBO_29860).
O-Succinyl-L-homoserine => L-Homocysteine. O-Succinyl-L-homoserine + Hydrogen sulfide <=> L-Homocysteine + Succinate (R01288, EC 2.5.1.-). Catalysed by O-succinylhomoserine sulfhydrylase: metZ (ACBO_17890).
L-Cysteine <=> Pyruvate. L-Cysteine + H2O <=> Hydrogen sulfide + Pyruvate + Ammonia (R00782, EC 4.4.1.13). Catalysed by cysteine-S-conjugate beta-lyase: metC.
3-Sulfino-L-alanine <=> L-Alanine + Sulfur dioxide (R00863, EC 4.1.1.12). Catalysed by aspartate 4-decarboxylase: asdA (ACBO_17400).
3-Sulfino-L-alanine => 3-Sulfinylpyruvate. 3-Sulfino-L-alanine + 2-Oxoglutarate <=> 3-Sulfinylpyruvate + L-Glutamate (R02619, EC 2.6.1.1). Catalysed by aspartate aminotransferase: aspC (ACBO_09680).
Mercaptopyruvate => Pyruvate. Mercaptopyruvate + Thioredoxin <=> Hydrogen sulfide + Pyruvate + Thioredoxin disulfide (R03105, EC 2.8.1.2). Catalysed by thiosulfate/3-mercaptopyruvate sulfurtransferase: rhdA (ACBO_30220).
L-Cysteine <=> Mercaptopyruvate. L-Cysteine + 2-Oxoglutarate <=> Mercaptopyruvate + Glutamate (R00896, EC 2.6.1.1). Catalysed by aspartate aminotransferase: aspC.
L-Cysteate <=> 3-Sulfopyruvate. L-Cysteate + 2-Oxoglutarate <=> 3-Sulfopyruvate + L-Glutamate (R02433, EC 2.6.1.1). Catalysed by aspartate aminotransferase: aspC.
L-Cystine => Thiocysteine. L-Cystine + H2O <=> Pyruvate + Ammonia + Thiocysteine (R02408, EC 4.4.1.13). Catalysed by cysteine-S-conjugate beta-lyase: metC.
O-Phospho-L-serine <=> 3-Phosphonooxypyruvate. O-Phospho-L-serine + 2-Oxoglutarate <=> 3-Phosphonooxypyruvate + L-Glutamate (R04173, EC 2.6.1.52). Catalysed by phosphoserine aminotransferase: serC (ACBO_21350).
3-Phosphonooxypyruvate <=> 3-Phospho-D-glycerate. 3-Phospho-D-glycerate + NAD+ <=> 3-Phosphonooxypyruvate + NADH + H+ (R01513, EC 1.1.1.95). Catalysed by D-3-phosphoglycerate dehydrogenase / 2-oxoglutarate reductase: serA (ACBO_03280).
O-Phospho-L-serine => L-Cysteine. O-Phospho-L-serine + Hydrogen sulfide <=> L-Cysteine + Orthophosphate (R07274, EC 2.5.1.47). Catalysed by cysteine synthase: cysK.
O-Acetyl-L-serine => S-Sulfo-L-cysteine. O-Acetyl-L-serine + Thiosulfate <=> S-Sulfo-L-cysteine + Acetate (R03132, EC 2.5.1.144). Catalysed by S-sulfo-L-cysteine synthase (O-acetyl-L-serine-dependent): cysM (ACBO_05260).
(2R)-3-Sulfolactate <=> 3-Sulfopyruvate. (2R)-3-Sulfolactate + NAD+ <=> 3-Sulfopyruvate + NADH + H+ (R07136, EC 1.1.1.37). Catalysed by malate dehydrogenase: mdh (ACBO_04540).

Compounds on the reference map, across all species:
S-Adenosyl-L-methionine; S-Adenosyl-L-homocysteine; Pyruvate; L-Alanine; L-Aspartate; Glutathione; Sulfate; L-Serine; L-Methionine; Sulfite; L-Cysteine; 2-Oxobutanoate; L-Homocysteine; 5'-Methylthioadenosine; 3-Phospho-D-glycerate; L-Homoserine; Hydrogen sulfide; Methanethiol; L-Aspartate 4-semialdehyde; L-Cystine; L-Cysteate; 3-Sulfino-L-alanine; D-Cysteine; Mercaptopyruvate; O-Acetyl-L-serine; O-Phospho-L-serine; O-Acetyl-L-homoserine; O-Succinyl-L-homoserine; S-Adenosylmethioninamine; 4-Methylthio-2-oxobutanoic acid; 1-Aminocyclopropane-1-carboxylate; L-Homocystine; Thiocysteine; Dehydroalanine; L-Cystathionine; (S)-2-Aminobutanoate; L-Methionine S-oxide; 4-Phospho-L-aspartate; 5-Methylthio-D-ribose; N-Formylmethionine; 3-Phosphonooxypyruvate; S-Inosyl-L-homocysteine; S-Ribosyl-L-homocysteine; S-Methyl-5-thio-D-ribose 1-phosphate; S-Methyl-5-thio-D-ribulose 1-phosphate; Nicotianamine; Aminoacyl-L-methionine; S-Glutathionyl-L-cysteine; 3-Sulfinylpyruvate; 3-Sulfopyruvate; 3-Mercaptolactate; S-Sulfo-L-cysteine; Ethylene; 3-(Methylthio)propanoate; Sulfur dioxide; 1-Deoxy-D-xylulose 5-phosphate; HSO3-; (S)-3-Sulfolactate; (2R)-3-Sulfolactate; 1,2-Dihydroxy-5-(methylthio)pent-1-en-3-one; 2,3-Diketo-5-methylthiopentyl-1-phosphate; 2-Hydroxy-3-keto-5-methylthiopentenyl-1-phosphate; N-Acyl-L-homoserine lactone; 5'-S-Methyl-5'-thioinosine; gamma-L-Glutamyl-L-2-aminobutyrate; Ophthalmate; S-Methyl-1-thio-D-xylulose 5-phosphate

The pathway described above: Cysteine and methionine metabolism - Acinetobacter bouvetii
KEGG pathway abou00270
Class: Metabolism > Amino acid metabolism

Cysteine and methionine are sulfur-containing amino acids. Cysteine is synthesized from serine through different pathways in different organism groups. In bacteria and plants, cysteine is converted from serine (via acetylserine) by transfer of hydrogen sulfide. In animals, methionine-derived homocysteine is used as sulfur source and its condensation product with serine (cystathionine) is converted to cysteine. Cysteine is metabolized to pyruvate in multiple routes. Methionine is an essential amino acid, which animals cannot synthesize. In bacteria and plants, methionine is synthesized from aspartate. S-Adenosylmethionine (SAM), synthesized from methionine and ATP, is a methyl group donor in many important transfer reactions including DNA methylation for regulation of gene expression. SAM may also be used to regenerate methionine in the methionine salvage pathway.

Modules complete in this genome:
Cysteine biosynthesis, serine => cysteine (M00021)

Related pathways:
Glycolysis / Gluconeogenesis; Alanine, aspartate and glutamate metabolism; Glycine, serine and threonine metabolism; Valine, leucine and isoleucine biosynthesis; Taurine and hypotaurine metabolism; Glutathione metabolism; Pyruvate metabolism; Propanoate metabolism; Pantothenate and CoA biosynthesis; Terpenoid backbone biosynthesis; Sulfur metabolism
